Phytohormone action > ethylene > perception and signal transduction > EIN2-stabilizing factor (MHZ3)
Panicum hallii, MapMan bin assignment (PLAZA 5.0)

Identifier: 11.5.2.7
Parent bin: Phytohormone action > ethylene > perception and signal transduction

Genes assigned to this bin (1):
- Pahal.4G348700
